# Rossellomorea aquimaris Rossellomorea aquimaris S-2

Carbohydrate-active enzymes of this genome, by CAZy family (locus or protein name [GenBank protein]).
Taxonomy ID: 189382
Lineage: cellular organisms; Bacteria; Bacillati; Bacillota; Bacilli; Caryophanales; Bacillaceae; Rossellomorea
Glycoside Hydrolases (GH) in 40 proteins; GlycosylTransferases (GT) in 35 proteins; Carbohydrate Esterases (CE) in 7 proteins; Carbohydrate-Binding Modules (CBM) in 23 proteins

GH1
  U9J35_20915 [WRP06283.1]
  U9J35_02605 [WRP07074.1]
GH3
  U9J35_05875 (BglX) [WRP07696.1]
  U9J35_05525 (NagZ) [WRP07629.1]
GH4
  U9J35_20315 [WRP06196.1]
  U9J35_06270 [WRP07773.1]
GH13
  U9J35_15555 [WRP05323.1]
  U9J35_21200 (TreC) [WRP06338.1]
  U9J35_20840 [WRP06269.1]
  U9J35_07190 [WRP07929.1]
  U9J35_08030 [WRP08091.1]
GH16+CBM4+CBM4+CBM4
  U9J35_03085 [WRP07167.1]
GH23
  U9J35_08260 [WRP08134.1]
GH30
  U9J35_02610 [WRP07075.1]
GH32
  U9J35_03305 [WRP08774.1]
  U9J35_04310 [WRP07398.1]
  U9J35_18560 [WRP05870.1]
GH38
  U9J35_20900 [WRP06280.1]
  U9J35_20795 [WRP06260.1]
  U9J35_20845 [WRP06270.1]
  U9J35_20890 [WRP06278.1]
GH68
  U9J35_03300 [WRP07206.1]
GH73
  U9J35_21335 [WRP06363.1]
GH94
  U9J35_05880 [WRP07697.1]
GH125
  U9J35_20895 [WRP06279.1]
GH170
  U9J35_20405 [WRP06213.1]
  U9J35_06240 [WRP07767.1]
GH176
  U9J35_05825 [WRP07686.1]
GH193
  U9J35_05740 [WRP07669.1]
GHnc
  U9J35_12065 [WRP04654.1]
  U9J35_11710 [WRP04585.1]
  U9J35_11295 [WRP08713.1]
  U9J35_06380 [WRP07793.1]
GHnc+GT4
  U9J35_15265 [WRP05271.1]
GT1
  U9J35_04460 [WRP07425.1]
GT2
  U9J35_12810 [WRP04797.1]
  U9J35_13470 [WRP04926.1]
  U9J35_16445 [WRP05490.1]
  U9J35_14720 [WRP05168.1]
  U9J35_11280 [WRP08710.1]
  U9J35_19715 [WRP06083.1]
  U9J35_21360 [WRP06368.1]
  U9J35_10305 [WRP08523.1]
  U9J35_04205 [WRP07378.1]
GT4
  U9J35_14100 (BshA) [WRP05051.1]
  U9J35_14405 [WRP05109.1]
  U9J35_21110 [WRP06321.1]
  U9J35_11365 [WRP08726.1]
  U9J35_03730 [WRP07287.1]
  U9J35_03690 [WRP07279.1]
  U9J35_21320 [WRP06360.1]
  U9J35_11350 [WRP08836.1]
  U9J35_10315 [WRP08525.1]
  U9J35_21300 [WRP06356.1]
  U9J35_10325 [WRP08527.1]
GT5
  U9J35_18305 (GlgA) [WRP05845.1]
GT26
  U9J35_21305 [WRP06357.1]
GT27
  U9J35_10350 [WRP08532.1]
GT28
  U9J35_13460 [WRP04924.1]
  U9J35_13795 [WRP04991.1]
GT35
  U9J35_18300 [WRP05844.1]
GT51
  U9J35_14025 [WRP05036.1]
  U9J35_21885 [WRP06471.1]
  U9J35_17780 [WRP05744.1]
  U9J35_18770 [WRP05908.1]
GT119
  U9J35_01195 [WRP06828.1]
  U9J35_09430 (SpovE) [WRP08360.1]
  U9J35_09175 [WRP08310.1]
CE4
  U9J35_00940 (PdaB) [WRP06789.1]
  U9J35_05015 [WRP07532.1]
  U9J35_10120 [WRP08489.1]
  U9J35_03170 (PdaA) [WRP08771.1]
CE9
  U9J35_18600 (NagA) [WRP05877.1]
  U9J35_20710 (NagA) [WRP06243.1]
CE14
  U9J35_14105 (Bshb1) [WRP05052.1]
CBM32+GH85
  U9J35_20925 [WRP06285.1]
CBM34+GH13
  U9J35_08010 [WRP08087.1]
CBM41+GH13+CBM41+CBM41+CBM48+GH13
  U9J35_20635 [WRP06228.1]
CBM50
  U9J35_11805 (SafA) [WRP04603.1]
  U9J35_16265 (SpoviD) [WRP05456.1]
  U9J35_14415 [WRP05111.1]
  U9J35_16040 (SafA) [WRP05412.1]
  U9J35_19510 [WRP08902.1]
  U9J35_10555 [WRP08570.1]
  U9J35_22595 [WRP06606.1]
  U9J35_08750 [WRP08229.1]
CBM50+CBM50
  U9J35_12040 [WRP04650.1]
  U9J35_15200 [WRP05258.1]
  U9J35_14445 [WRP05117.1]
CBM50+CBM50+CBM50
  U9J35_21190 [WRP06336.1]
  U9J35_21385 [WRP06372.1]
CBM50+CBM50+CBM50+CBM50
  U9J35_20680 [WRP06237.1]
CBM50+CBM50+CBM50+GH18
  U9J35_07740 [WRP08034.1]
CBM50+CBM50+GH18
  U9J35_00125 [WRP06654.1]
CBM68+CBM48+GH13
  U9J35_17950 (PulA) [WRP05776.1]